Organism: candidate division MSBL1 archaeon SCGC-AAA261F19. Proteins placed by automatic annotation (unreviewed entries).

Sub-pathway: 5-phospho-alpha-D-ribose 1-diphosphate from D-ribose 5-phosphate (route I)
Step 1 of 1: ribose-phosphate diphosphokinase (EC 2.7.6.1). Genes: prs (AKJ45_00100, A0A133VBS6)
  D-ribose 5-phosphate + ATP = 5-phospho-alpha-D-ribose 1-diphosphate + AMP + H(+) [RHEA:15609]

Pathway: 5-phospho-alpha-D-ribose 1-diphosphate biosynthesis (metabolic intermediate biosynthesis) in candidate division MSBL1 archaeon SCGC-AAA261F19.
